Organism: Gossypium hirsutum
Source: MapMan bin assignment (PLAZA 5.0)

Genes assigned to this bin (6):
Gohir.D11G088400 Gohir.D12G106400 Gohir.D08G196000 Gohir.A12G103150 Gohir.A11G084300 Gohir.A08G177600

MapMan bin: Lipid metabolism > lipid degradation > phospholipase activities > phospholipase D activities > phospholipase D (PLD-beta/gamma)
Identifier: 5.7.2.4.2
Parent bin: Lipid metabolism > lipid degradation > phospholipase activities > phospholipase D activities
